Ag5r2
Organism: Drosophila melanogaster

Receptors in cell-cell communication lists:
- CG10738: listed by FlyPhoneDB2; other; moderate rank; prediction
- CG3253: listed by FlyPhoneDB2; other; low rank; prediction
- CG42342 (Collagen alpha chain CG42342): listed by FlyPhoneDB2; other; moderate rank; prediction
- CadN (Neural-cadherin): listed by FlyPhoneDB2; other; moderate rank; prediction
- Cals (Calsyntenin-1): listed by FlyPhoneDB2; other; moderate rank; prediction
- Dg: listed by FlyPhoneDB2; other; moderate rank; prediction
- Dscam2 (Cell adhesion molecule Dscam2): listed by FlyPhoneDB2; other; moderate rank; prediction
- EMC10: listed by FlyPhoneDB2; other; moderate rank; prediction
- Lamp1: listed by FlyPhoneDB2; other; moderate rank; prediction
- Nrx-IV (Neurexin-4): listed by FlyPhoneDB2; other; moderate rank; prediction
- Pgant6 (N-acetylgalactosaminyltransferase 6): listed by FlyPhoneDB2; other; moderate rank; prediction
- Ptp4E: listed by FlyPhoneDB2; other; low rank; prediction
- Ptp99A (Tyrosine-protein phosphatase 99A): listed by FlyPhoneDB2; other; moderate rank; prediction
- Sb (Serine proteinase stubble): listed by FlyPhoneDB2; other; moderate rank; prediction
- alpha-Man-Ia (Mannosyl-oligosaccharide alpha-1,2-mannosidase IA): listed by FlyPhoneDB2; other; moderate rank; prediction
- flz (Serine protease filzig): listed by FlyPhoneDB2; other; moderate rank; prediction
- gol (E3 ubiquitin-protein ligase goliath): listed by FlyPhoneDB2; other; low rank; prediction
- l(1)G0289: listed by FlyPhoneDB2; other; moderate rank; prediction
- nSyb (Neuronal synaptobrevin): listed by FlyPhoneDB2; other; moderate rank; prediction
- put (Receptor protein serine/threonine kinase put): listed by FlyPhoneDB2; other; moderate rank; prediction
- tctn (Tectonic): listed by FlyPhoneDB2; other; low rank; prediction